Fatty acid beta-oxidation in Ureibacillus sinduriensis BLB-1 = JCM 15800

Class: Lipid metabolism. Proteins placed by automatic annotation (unreviewed entries).

Member: 3-hydroxyacyl-CoA dehydrogenase (EC 1.1.1.35). Genes: CD33_12675 (A0A0A3HRT9)
  a (3S)-3-hydroxyacyl-CoA + NAD(+) = a 3-oxoacyl-CoA + NADH + H(+) [RHEA:22432]
